Glycerophospholipid metabolism in Paraburkholderia tuberum

Class: Membrane lipid metabolism. Proteins placed by automatic annotation (unreviewed entries).

Member: glycerol-3-phosphate dehydrogenase [NAD(P)(+)] (EC 1.1.1.94); glycerol-3-phosphate dehydrogenase (NAD(+)) (EC 1.1.1.8). Genes: gpsA (SAMN05445850_1902, A0A1H1E5P9)
  sn-glycerol 3-phosphate + NAD(+) = dihydroxyacetone phosphate + NADH + H(+) [RHEA:11092]
  sn-glycerol 3-phosphate + NADP(+) = dihydroxyacetone phosphate + NADPH + H(+) [RHEA:11096]
